L-methionine biosynthesis via de novo pathway in Pannonibacter tanglangensis

Class: Amino-acid biosynthesis. Proteins placed by automatic annotation (unreviewed entries).

Sub-pathway: L-homocysteine from O-succinyl-L-homoserine
Step 1 of 1. Genes: metZ (GWI72_11095, A0A7X5F3I7)
  O-succinyl-L-homoserine + hydrogen sulfide = L-homocysteine + succinate [RHEA:27826]

Sub-pathway: L-homoserine from L-aspartate
Step 1 of 3: aspartate kinase (EC 2.7.2.4). Genes: GWI72_19820 (A0A7X5F7Y9)
  L-aspartate + ATP = 4-phospho-L-aspartate + ADP [RHEA:23776]
Step 2 of 3: aspartate-semialdehyde dehydrogenase (EC 1.2.1.11). Genes: asd (GWI72_19235, A0A7X5JAD5)
  L-aspartate 4-semialdehyde + phosphate + NADP(+) = 4-phospho-L-aspartate + NADPH + H(+) [RHEA:24284]

Sub-pathway: L-methionine from L-homocysteine (MetH route)
Step 1 of 1: methionine synthase (EC 2.1.1.13). Genes: metH (GWI72_01695, A0A7X5F1D8)
  (6S)-5-methyl-5,6,7,8-tetrahydrofolate + L-homocysteine = (6S)-5,6,7,8-tetrahydrofolate + L-methionine [RHEA:11172]

Sub-pathway: O-acetyl-L-homoserine from L-homoserine
Step 1 of 1: homoserine O-acetyltransferase (EC 2.3.1.31). Genes: metXA (GWI72_18795, A0A7X5F5W1)
  L-homoserine + acetyl-CoA = O-acetyl-L-homoserine + CoA [RHEA:13701]

Not placed at a step:
Other members. Genes: GWI72_07655 (A0A7X5F1N6)
